Pathway: Viral life cycle - HIV-1 - Prionailurus bengalensis (leopard cat)
KEGG pathway pbg03250
Organism: Prionailurus bengalensis (leopard cat) (Eukaryotes > Animals > Mammals > Carnivora)
Genes are placed on KEGG's reference pathway by orthology. The organism may not use every step.
Class: Genetic Information Processing > Information processing in viruses

[Interactions and regulation (reference wiring, genes placed by orthology)]
  HGS binds TSG101.
  PPIA group (PPIA, 122469499 [PPIA], 122472487 [PPIA], 122476753 [PPIA], 122479171 [PPIA], 122488044 [PPIA], 122488110 [PPIA]) binds TNPO3.
  TNPO3 binds CPSF6/CPSF7.
  CPSF6/CPSF7 binds TNPO3.
  TNPO3 binds PPIA group.
  RAN binds XPO1.
  AFF4 binds CDK9, CCNT1/CCNT2, ELL3 group (ELL3, ELL, ELL2, 122476928 [ELL]) and MLLT3/MLLT1.
  CDK9 phosphorylates NELFA/NELFB/NELFCD and SUPT4H1/SUPT5H.

[Genes]
  FURIN (122467535): furin [K01349; EC 3.4.21.75]
  CDK9 (122474795): cyclin-dependent kinase 9 [K02211; EC 2.7.11.22, 2.7.11.23]
  122469499: peptidyl-prolyl cis-trans isomerase A-like [K03767; EC 5.2.1.8]
  122472487: peptidyl-prolyl cis-trans isomerase A-like [K03767; EC 5.2.1.8]
  122476753: peptidyl-prolyl cis-trans isomerase A-like [K03767; EC 5.2.1.8]
  122479171: peptidyl-prolyl cis-trans isomerase A [K03767; EC 5.2.1.8]
  PPIA (122487642): peptidyl-prolyl cis-trans isomerase A isoform X1 [K03767; EC 5.2.1.8]
  122488044: peptidyl-prolyl cis-trans isomerase A [K03767; EC 5.2.1.8]
  122488110: peptidyl-prolyl cis-trans isomerase A-like [K03767; EC 5.2.1.8]
  122487181: C-C chemokine receptor type 5-like [K04180]
  CXCR4 (122481291): C-X-C chemokine receptor type 4 [K04189]
  CREBBP (122471738): CREB-binding protein isoform X1 [K04498; EC 2.3.1.48]
  EP300 (122472804): histone acetyltransferase p300 isoform X1 [K04498; EC 2.3.1.48]
  KAT2A (122485594): histone acetyltransferase KAT2A [K06062; EC 2.3.1.48]
  KAT2B (122492037): histone acetyltransferase KAT2B [K06062; EC 2.3.1.48]
  CD4 (122473566): T-cell surface glycoprotein CD4 [K06454]
  BST2 (122487064): bone marrow stromal antigen 2 [K06731]
  RAN (122470111): GTP-binding nuclear protein Ran isoform X1 [K07936]
  PIN1 (122486839): peptidyl-prolyl cis-trans isomerase NIMA-interacting 1 [K09578; EC 5.2.1.8]
  MAP1A (122467626): microtubule-associated protein 1A isoform X1 [K10429]
  MAP1S (122487075): microtubule-associated protein 1S [K10429]
  MAP1B (122487603): microtubule-associated protein 1B isoform X1 [K10429]
  122483478: tripartite motif-containing protein 5-like [K10648; EC 2.3.2.27]
  SMARCB1 (122470528): SWI/SNF-related matrix-associated actin-dependent regulator of chromatin subfamily B member 1 isoform X1 [K11648]
  RANBP2 (122497563): E3 SUMO-protein ligase RanBP2 isoform X1 [K12172; EC 2.3.2.-]
  HGS (122485937): LOW QUALITY PROTEIN: hepatocyte growth factor-regulated tyrosine kinase substrate [K12182]
  TSG101 (122484419): tumor susceptibility gene 101 protein isoform X1 [K12183]
  CHMP4A (122468939): charged multivesicular body protein 4a isoform X1 [K12194]
  CHMP4B (122496356): charged multivesicular body protein 4b [K12194]
  CHMP6 (122485921): charged multivesicular body protein 6 [K12195]
  VPS4B (122470837): vacuolar protein sorting-associated protein 4B [K12196]
  VPS4A (122494395): vacuolar protein sorting-associated protein 4A isoform X1 [K12196]
  PDCD6IP (122492185): programmed cell death 6-interacting protein isoform X1 [K12200]
  XPO1 (122496889): exportin-1 isoform X1 [K14290]
  NUP153 (122489199): nuclear pore complex protein Nup153 isoform X1 [K14296]
  CPSF6 (122474019): cleavage and polyadenylation specificity factor subunit 6/7 [K14398]
  CPSF7 (122483855): cleavage and polyadenylation specificity factor subunit 6/7 [K14398]
  MX1 (122491151): interferon-induced GTP-binding protein Mx1 [K14754]
  SUPT4H1 (122485324): transcription elongation factor SPT4 [K15171]
  SUPT5H (122494059): transcription elongation factor SPT5 [K15172]
  NELFA (122479129): negative elongation factor A [K15179]
  NELFB (122475440): negative elongation factor B [K15180]
  NELFCD (122467215): negative elongation factor C/D [K15181]
  ELL3 (122468723): RNA polymerase II elongation factor ELL3 isoform X1 [K15183]
  122476928: RNA polymerase II elongation factor ELL2-like [K15183]
  ELL (122487106): RNA polymerase II elongation factor ELL [K15183]
  ELL2 (122491372): RNA polymerase II elongation factor ELL2 [K15183]
  AFF4 (122487343): AF4/FMR2 family member 4 [K15185]
  MLLT3 (122474914): protein AF-9 isoform X1 [K15187]
  MLLT1 (122486777): protein ENL isoform X1 [K15187]
  CCNT1 (122472334): cyclin-T1 [K15188]
  CCNT2 (122479356): cyclin-T2 isoform X1 [K15188]
  TNPO3 (122488246): transportin-3 isoform X1 [K15436]
  BICD1 (122472932): protein bicaudal D homolog 1 isoform X1 [K18739]
  BICD2 (122475225): protein bicaudal D homolog 2 isoform X1 [K18739]
  SAMHD1 (122496304): deoxynucleoside triphosphate triphosphohydrolase SAMHD1 [K22544; EC 3.1.5.-]
  PSIP1 (122474938): PC4 and SFRS1-interacting protein isoform X1 [K25057]
  SERINC5 (122490335): serine incorporator 5 [K25655]
  SERINC3 (122496234): serine incorporator 3 [K25661]
  FEZ1 (122483114): fasciculation and elongation protein zeta-1 [K25663]
  MDFIC (122488128): MyoD family inhibitor domain-containing protein [K27688]
